One subsystem of EMBL GEMs Chryseobacterium soli DSM 19298, a genome-scale metabolic model of Chryseobacterium soli DSM 19298: 3 reactions and 1 gene.
The model file names no subsystems; reactions are grouped by the subsystem or pathway that their identifiers have in BiGG, VMH, KEGG or MetaCyc, so a group may be only a fragment of its pathway.

1. P-cresol methylhydroxylase / 4-hydroxybenzyl alcohol dehydrogenase(membrane bound, enzyme)
   Menaquinone 8 [cytosol] + 4-Hydroxy-benzyl alcohol [periplasm] => Menaquinol 8 [cytosol] + 4-Hydroxybenzaldehyde [periplasm]

2. Succinyl:benzoate CoA transferase
   4 H+ + Succinyl-CoA + Benzoate <=> Succinate + Benzoyl-CoA  (cytosol)
   Genes: WP_034710539.1

3. Succinyl:4-hydroxybenzoate CoA transferase
   4-Hydroxybenzoate + Succinyl-CoA <=> Succinate + 4 hydroxybenoyl CoA  (cytosol)
   Genes: WP_034710539.1

Subsystem: Aromatic Compound degradation